1-deoxy-D-xylulose 5-phosphate biosynthesis in Phytopseudomonas straminea

Class: Metabolic intermediate biosynthesis. Proteins placed by automatic annotation (unreviewed entries).

Sub-pathway: 1-deoxy-D-xylulose 5-phosphate from D-glyceraldehyde 3-phosphate and pyruvate
Step 1 of 1: 1-deoxy-D-xylulose-5-phosphate synthase (EC 2.2.1.7). Genes: dxs (SAMN05216372_10148, A0A1I1RB22)
  D-glyceraldehyde 3-phosphate + pyruvate + H(+) = 1-deoxy-D-xylulose 5-phosphate + CO2 [RHEA:12605]
